Pathway: Aminobenzoate degradation - Clostridioides difficile 630
KEGG pathway cdf00627
Organism: Clostridioides difficile 630 (Prokaryotes > Bacteria > Clostridia > Clostridioides)
Projected from a reference pathway through KEGG orthologs, so not all of it need apply to this organism.
Class: Metabolism > Xenobiotics biodegradation and metabolism

Reactions:
  Benzonitrile => Benzoate. Benzonitrile + 2 H2O <=> Benzoate + Ammonia (R05591, EC 3.5.5.1). Catalysed by nitrilase: CD630_28420.
  3-Hydroxy-5-oxohexanoate => 3-Hydroxy-5-oxohexanoyl-CoA. 3-Hydroxy-5-oxohexanoate + Acetyl-CoA <=> 3-Hydroxy-5-oxohexanoyl-CoA + Acetate (R07832, EC 2.8.3.8). Catalysed by acetate CoA/acetoacetate CoA-transferase alpha subunit: scoA (CD630_26770); acetate CoA/acetoacetate CoA-transferase beta subunit: scoB (CD630_26780).
